One subsystem of KBase model GCF_000441555.1, a genome-scale metabolic model of Candidatus Profftella armatura: 3 reactions.
The model file names no subsystems; reactions are grouped by the subsystem or pathway that their identifiers have in BiGG, VMH, KEGG or MetaCyc, so a group may be only a fragment of its pathway.

reaction | equation | compartment | EC | gene rule | PMID
Maltodextrin glucosidase (maltopentaose) | D-Glucose + Maltotetraose → H2O + Maltopentaose | cytosol | - | - | -
allantoate amidohydrolase | CO2 + 2 NH3 + Ureidoglycolate → 2 H2O + 2 H+ + Allantoate | cytosol | 3.5.3.9 | - | -
UDP-N-acetyl-D-glucosamine pyrophosphohydrolase (periplasm) | 2 H+ + UMP + N-Acetyl-D-glucosamine1-phosphate → H2O + UDP-N-acetylglucosamine | cytosol | 3.6.1.45 | - | -

Subsystem: Alternate Carbon Metabolism